A KEGG organism pathway
Organism: Desulfarculus baarsii (Prokaryotes > Bacteria > Thermodesulfobacteriota > Desulfarculus)
Derived from the reference map by orthology, which does not show that the pathway is active here.

Reaction sequence 1
(1) D-Fructose 6-phosphate <=> D-Mannose 6-phosphate. D-Mannose 6-phosphate <=> D-Fructose 6-phosphate (R00772, EC 5.3.1.8). Catalysed by mannose-6-phosphate isomerase: Deba_2696.
(2) D-Mannose 6-phosphate <=> D-Mannose 1-phosphate (R01818, EC 5.4.2.8). Catalysed by phosphomannomutase / phosphoglucomutase: Deba_2695.
(3) D-Mannose 1-phosphate => GDP-mannose. GTP + D-Mannose 1-phosphate <=> Diphosphate + GDP-mannose (R00885, EC 2.7.7.13). Catalysed by mannose-1-phosphate guanylyltransferase: Deba_0808; mannose-1-phosphate guanylyltransferase: Deba_2698.

Further reactions
- D-Fructose 6-phosphate => D-Fructose 1,6-bisphosphate. ATP + D-Fructose 6-phosphate <=> ADP + D-Fructose 1,6-bisphosphate (R00756, EC 2.7.1.11). Catalysed by 6-phosphofructokinase 1: Deba_0708.
- D-Fructose 1,6-bisphosphate => D-Fructose 6-phosphate. D-Fructose 1,6-bisphosphate + H2O <=> D-Fructose 6-phosphate + Orthophosphate (R00762, EC 3.1.3.11). Catalysed by fructose-1,6-bisphosphatase I: Deba_0942.
- D-Fructose 1,6-bisphosphate <=> D-Glyceraldehyde 3-phosphate. D-Fructose 1,6-bisphosphate <=> Glycerone phosphate + D-Glyceraldehyde 3-phosphate (R01068, EC 4.1.2.13). Catalysed by fructose-bisphosphate aldolase, class II: Deba_2234.
- D-Glyceraldehyde 3-phosphate <=> Glycerone phosphate (R01015, EC 5.3.1.1). Catalysed by triosephosphate isomerase (TIM): Deba_1968.
- D-Fructose 1-phosphate <=> Glycerone phosphate + D-Glyceraldehyde (R02568, EC 4.1.2.13). Catalysed by fructose-bisphosphate aldolase, class II: Deba_2234.
- D-Mannose => D-Mannose 6-phosphate. Protein N(pi)-phospho-L-histidine + D-Mannose <=> Protein histidine + D-Mannose 6-phosphate (R02630, EC 2.7.1.191). Catalysed by mannose PTS system EIIA component: Deba_1965.
- 2-(alpha-D-Mannosyl)-3-phosphoglycerate => 2-O-(alpha-D-Mannosyl)-D-glycerate. 2-(alpha-D-Mannosyl)-3-phosphoglycerate + H2O <=> 2-O-(alpha-D-Mannosyl)-D-glycerate + Orthophosphate (R05790, EC 3.1.3.70). Catalysed by mannosyl-3-phosphoglycerate phosphatase: Deba_0207.
- L-Fuculose 1-phosphate => (S)-Lactaldehyde + Glycerone phosphate. L-Fuculose 1-phosphate <=> Glycerone phosphate + (S)-Lactaldehyde (R02262, EC 4.1.2.17). Catalysed by L-fuculose-phosphate aldolase: Deba_2710.
- D-Allose 6-phosphate <=> D-Allulose 6-phosphate (R09030, EC 5.3.1.6). Catalysed by ribose 5-phosphate isomerase B: Deba_2385.

The pathway described above: Fructose and mannose metabolism - Desulfarculus baarsii
KEGG pathway dbr00051
Class: Metabolism > Carbohydrate metabolism

Modules complete in this genome
- GDP-Man biosynthesis, Fru-6P => GDP-Man (M01000)
